Lipoprotein biosynthesis (signal peptide cleavage) in Ramlibacter tataouinensis TTB310

Class: Protein modification. Proteins placed by automatic annotation (unreviewed entries).

Other members. Genes: lspA (Rta_31800, F5XXF6)
